Organism: Bifidobacterium psychraerophilum. Proteins placed by automatic annotation (unreviewed entries).

Sub-pathway: glycine from L-serine
Step 1 of 1: glycine hydroxymethyltransferase (EC 2.1.2.1). Genes: glyA (BPSY_1436, A0A087CCM8)
  (6R)-5,10-methylene-5,6,7,8-tetrahydrofolate + glycine + H2O = (6S)-5,6,7,8-tetrahydrofolate + L-serine [RHEA:15481]

Pathway: glycine biosynthesis (amino-acid biosynthesis) in Bifidobacterium psychraerophilum.
